Lipoprotein biosynthesis (signal peptide cleavage) in Neisseria elongata subsp. glycolytica ATCC 29315

Class: Protein modification. Proteins placed by automatic annotation (unreviewed entries).

Other members. Genes: lspA (NELON_10665, D4DQJ2)
